Pathway: Inositol phosphate metabolism - Streptococcus pasteurianus
KEGG pathway stb00562
Organism: Streptococcus pasteurianus (Prokaryotes > Bacteria > Bacilli > Streptococcus)
Genes are placed on KEGG's reference pathway by orthology. The organism may not use every step.
Class: Metabolism > Carbohydrate metabolism

Reactions:
- 1D-myo-Inositol 3-phosphate => myo-Inositol. 1D-myo-Inositol 3-phosphate + H2O <=> myo-Inositol + Orthophosphate (R01187, EC 3.1.3.25). Catalysed by myo-inositol-1(or 4)-monophosphatase: SGPB_1016.
- Inositol 1-phosphate => myo-Inositol. Inositol 1-phosphate + H2O <=> myo-Inositol + Orthophosphate (R01185, EC 3.1.3.25). Catalysed by myo-inositol-1(or 4)-monophosphatase: SGPB_1016.
- Glycerone phosphate => D-Glyceraldehyde 3-phosphate. D-Glyceraldehyde 3-phosphate <=> Glycerone phosphate (R01015, EC 5.3.1.1). Catalysed by triosephosphate isomerase (TIM): tpiA (SGPB_1406).
- myo-Inositol 4-phosphate => myo-Inositol. myo-Inositol 4-phosphate + H2O <=> myo-Inositol + Orthophosphate (R01186, EC 3.1.3.25). Catalysed by myo-inositol-1(or 4)-monophosphatase: SGPB_1016.
- scyllo-Inositol <=> 2,4,6/3,5-Pentahydroxycyclohexanone. scyllo-Inositol + NADP+ <=> 2,4,6/3,5-Pentahydroxycyclohexanone + NADPH + H+ (R09954, EC 1.1.1.-). Catalysed by scyllo-inositol 2-dehydrogenase (NADP+): SGPB_1538.
